A KEGG organism pathway
Organism: Struthio camelus australis (South African ostrich) (Eukaryotes > Animals > Birds > Palaeognathae)
Projected from a reference pathway through KEGG orthologs, so not all of it need apply to this organism.

[Reactions]
  UDP-alpha-D-galactose + Procollagen 5-hydroxy-L-lysine <=> UDP + 5-(D-Galactosyloxy)-L-lysine-procollagen (R03380, EC 2.4.1.50). Catalysed by collagen beta-1,O-galactosyltransferase: COLGALT1 (104153900), COLGALT2 (104142625).
  UDP-N-acetyl-D-galactosamine + [Protein]-L-serine <=> UDP + Tn antigen (R05907, EC 2.4.1.41). Catalysed by polypeptide N-acetylgalactosaminyltransferase: GALNT3 (104144938), GALNT15 (104145075), GALNTL6 (104145193), GALNT7 (104145250), GALNT12 (104145284), WBSCR17 (104146211), GALNT11 (104148695), GALNT6 (104152471), GALNT16 (104153835), GALNT2 (104147691), GALNT10 (104151106), GALNT14 (104151376), GALNT18 (104143260), GALNT4 (104143880), GALNT13 (104138751), GALNT5 (104138770), GALNT9 (104138844), GALNT8 (104144408), GALNT1 (104139207).
  UDP-D-galactose + Tn antigen <=> UDP + Thomsen-Friedenreich antigen (R05908, EC 2.4.1.122). Catalysed by glycoprotein-N-acetylgalactosamine 3-beta-galactosyltransferase: C1GALT1 (104143673); C1GALT1-specific chaperone 1: C1GALT1C1 (104142175).
  Dolichyl phosphate D-mannose + [Protein]-L-serine <=> Dolichyl phosphate + G13027 (R07620, EC 2.4.1.109). Catalysed by dolichyl-phosphate-mannose-protein mannosyltransferase: POMT1 (104138261), POMT2 (104144557).
  UDP-D-xylose + G13051 <=> UDP + G03532 (R09290, EC 2.4.2.42). Catalysed by UDP-D-xylose:beta-D-glucoside alpha-1,3-D-xylosyltransferase: GXYLT2 (104153259), GXYLT1 (104153333).
  GDP-L-fucose + [Protein]-L-serine <=> GDP + G13052 (R09295, EC 2.4.1.221). Catalysed by peptide-O-fucosyltransferase: POFUT1 (104140675), POFUT2 (104143620).
  UDP-N-acetyl-D-glucosamine + G13052 <=> UDP + G13053 (R09296, EC 2.4.1.222). Catalysed by fringe: RFNG (104140219), MFNG (104137849).
  CMP-N-acetylneuraminate + G13054 <=> CMP + G05914 (R09297, EC 2.4.3.6). Catalysed by N-acetyllactosaminide alpha-2,3-sialyltransferase (sialyltransferase 6): ST3GAL3 (104147964).
  CMP-N-acetylneuraminate + G13054 <=> CMP + G10982 (R09298, EC 2.4.3.1). Catalysed by beta-galactoside alpha-2,6-sialyltransferase (sialyltransferase 1): ST6GAL1 (104143557); beta-galactoside alpha-2,6-sialyltransferase (sialyltransferase 2): ST6GAL2 (104138068).
  UDP-D-galactose + G13053 <=> UDP + G13054 (R09299, EC 2.4.1.-). Catalysed by beta-1,4-galactosyltransferase 1: B4GALT1 (104144374); beta-1,4-galactosyltransferase 2: B4GALT2 (104147998); beta-1,4-galactosyltransferase 3: 104144279, B4GALT3 (104139268).
  UDP-N-acetyl-D-glucosamine + [Protein]-L-serine <=> UDP + G12573 (R09304, EC 2.4.1.255). Catalysed by protein O-GlcNAc transferase: OGT (104150600); EGF domain-specific O-GlcNAc transferase: EOGT (104146577).
  UDP-D-glucose + [Protein]-L-serine <=> UDP + G13051 (R09315, EC 2.4.1.376). Catalysed by EGF-domain serine glucosyl/xylosyltransferase: POGLUT1 (104149203).
  UDP-D-glucose + G13052 <=> UDP + G10981 (R09316, EC 2.4.1.-). Catalysed by UDP-glucose:O-linked fucose beta-1,3-glucosyltransferase: B3GALTL (104151639).
  UDP-D-xylose + G03532 <=> UDP + G10913 (R12637, EC 2.4.2.62). Catalysed by xylosyl alpha-1,3-xylosyltransferase: XXYLT1 (104153238).

The pathway described above: Other types of O-glycan biosynthesis - Struthio camelus australis (South African ostrich)
KEGG pathway scam00514
Class: Metabolism > Glycan biosynthesis and metabolism
